Organism: Zea mays CML52
Source: MaizeGDB_E2P2_CML52 E2P2 pathway table (computationally predicted pathway/genome database)

Reaction steps:
1. (3S)-2,3-epoxy-2,3-dihydrosqualene => β-amyrin (EC 5.4.99.39)
   enzyme: beta-amyrin synthase, encoded by Zm00019ab029610, Zm00019ab029650, Zm00019ab190550, Zm00019ab190560
2. β-amyrin + a reduced two electron carrier + dioxygen => 24-hydroxy-β-amyrin + an oxidized electron carrier + H2O (EC 1.14.99.43)
   no enzyme is linked to this step in the database
3. H+ + 24-hydroxy-β-amyrin + NADPH + dioxygen => soyasapogenol B + NADP+ + H2O (EC 1.14.13)
   no enzyme is linked to this step in the database
4. H+ + β-amyrin + NADPH + dioxygen => sophoradiol + NADP+ + H2O (EC 1.14.13)
   no enzyme is linked to this step in the database
   follows step 1
5. sophoradiol + a reduced two electron carrier + dioxygen => soyasapogenol B + an oxidized electron carrier + H2O (EC 1.14.99.43)
   no enzyme is linked to this step in the database
6. UDP-α-D-glucuronate + soyasapogenol B => H+ + UDP + soyasapogenol B-3-O-β-glucuronide (EC 2.4.1.262)
   no enzyme is linked to this step in the database
   follows step 3
7. UDP-α-D-galactose + soyasapogenol B-3-O-β-glucuronide => H+ + UDP + soyasaponin III (EC 2.4.1.272)
   no enzyme is linked to this step in the database
8. UDP-β-L-rhamnose + soyasaponin III => H+ + UDP + soyasaponin I (EC 2.4.1.273)
   enzyme: soyasaponin III rhamnosyltransferase, encoded by Zm00019ab049900, Zm00019ab102640, Zm00019ab104750, Zm00019ab138800, Zm00019ab138810, Zm00019ab290500

Genes (10): Zm00019ab029610, Zm00019ab029650, Zm00019ab190550, Zm00019ab190560, Zm00019ab049900, Zm00019ab102640, Zm00019ab104750, Zm00019ab138800, Zm00019ab138810, Zm00019ab290500

The pathway described above is: soybean saponin I biosynthesis

Identifier: PWY-5203
Pathway class: Triterpenoid Biosynthesis
Linked pathways: (3S)-2,3-epoxy-2,3-dihydrosqualene -> α-amyrin biosynthesis -> lupeol biosynthesis -> epoxysqualene biosynthesis
Evidence in the reference record: computational

Summary (from the reference record of this pathway):
General background: Saponins are glycosides of triterpenoid (this pathway) or steroidal aglycones (phytosterol biosynthesis (plants)) with a varying number of sugar side chains. Saponins are especially enriched in plant epidermal cells forming a protective surfactant that forms a soapy froth when mixed with water [PMID 12188349]. Found among a wide variety of plants legumes constitute a major source of saponins [PMID 12644640]. The saponins isolated from soybean and other legumes, also referred to as soyasaponins, are derived from triterpenoid aglycones such as soyasapogenol A, B, E, medicagenic acid, hederagenin and bayogenin which have been identified through metabolic profiling [PMID 11830145]. Saponins possess a number of biological activities that have been intensively investigated over the last few decades. Extracts of plants rich on saponins have been demonstrated to have allelopathic, antiflammatory, hemolytic, cholesterol lowering [PMID 10540988] and anticancer properties [PMID 15134504] but are also known to reduce the digestibility in ruminants [PMID 8726748] [PMID 10552705] and to be generally toxic to cold blooded animals and insects. The diversity in conjugation of saponins increases the biological activity of those compounds compared to their aglycone (sapogenin) complements [PMID 11344312]. In addition, saponin has been successfully tested as a cleaning agent for remediation of heavy metal contaminated soils [PMID 12365835]. However, the physiological significance of saponins in plants remains poorly understood and requires further research. About the pathway: The first committed step in the biosynthesis of triterpenoid saponins is the cyclization of 2,3-oxidosqualene, a common intermediate in the biosynthesis of terpenoids that marks both a branching point for phytosterols and triterpenoid biosyntheses [PMID 11510484] and primary (sterols) and secondary (triterpenoids) metabolism [PMID 9746369]. The reaction is carried out by a specific oxidosqualene cyclase (OSC), i.e. β-amyrin synthase (bAS) that catalyzes the formation of β-amyrin and is inducible upon treatment with methyljasmonate [PMID 12721381]. β-amyrin is the central compound that represents another branch point in the saponin biosynthesis and can be converted into at least five different triterpenoid aglycones in legumes [PMID 12492844].The cyclization of 2,3-oxidosqualene can generate more than 80 different skeleton types leading to tetra- and pentacyclic compounds via multiple (8-10) asymmetric centres in one single enzymatic step [PMID 14751299]. That clearly indicates the high stereospecificity of the enzyme involved in a series of intermediate reactions which mechanism has been thoroughly investigated [PMID 9746369]. The further decoration of β-amyrin towards the synthesis of soyasaponins involves hydroxylation and glycosylation reactions. In analogy to a series of similar oxidative reactions involved in the biosynthesis of brassinosteroids (brassinosteroid biosynthesis I, brassinosteroid biosynthesis II) the involvement of cytochrome P450 dependent monooxygenases have been expected for the formation of soysaponin [PMID 12644640] [PMID 14751299]. Just recently the characterization of a 24-hydroxylase being able to hydroxylate both β-amyrin to form olean-12-ene-3beta,24-diol and sophoradiol to generate soyasapogenol B has been reported [PMID 16478469]. The other steps of the pathway (C-22-hydroxylation) leading to soyasapogenol and/or relevant intermediates are also anticipated to be carried out by cytochrome P450's. The remaining reaction of the pathway concerns the attachment of glucuronic acid to the sapogenin leading to the formation of soyasapogenol B-3-O-β-glucuronide, the first step in a series of glycosylations that have not yet been experimentally distinguished. The catalyzing enzyme UDP-glucuronic acid:soyasapogenol glucuronosyltransferase (UGASGT) has been isolated from Glycine max and remains so far the only characterized glycosylation enzyme in the saponin biosynthesis [PMID 12172845].
